Pathway: Glycine, serine and threonine metabolism - Shewanella glacialimarina
KEGG pathway sgla00260
Organism: Shewanella glacialimarina (Prokaryotes > Bacteria > other Gammaproteobacteria > Shewanella)
Derived from the reference map by orthology, which does not show that the pathway is active here.
Class: Metabolism > Amino acid metabolism

Serine is derived from 3-phospho-D-glycerate, an intermediate of glycolysis, and glycine is derived from serine. Threonine is an essential amino acid, which animals cannot synthesize. In bacteria and plants, threonine is derived from aspartate.

Threonine biosynthesis, aspartate => homoserine => threonine (module M00018, complete in this genome)
Step 1: L-Aspartate => 4-Phospho-L-aspartate. ATP + L-Aspartate <=> ADP + 4-Phospho-L-aspartate (R00480, EC 2.7.2.4). Catalysed by aspartate kinase: lysC (FJ709_16640); bifunctional aspartokinase / homoserine dehydrogenase 1: thrA (FJ709_04935); bifunctional aspartokinase / homoserine dehydrogenase 2: FJ709_02415.
Step 2: 4-Phospho-L-aspartate => L-Aspartate 4-semialdehyde. L-Aspartate 4-semialdehyde + Orthophosphate + NADP+ <=> 4-Phospho-L-aspartate + NADPH + H+ (R02291, EC 1.2.1.11). Catalysed by aspartate-semialdehyde dehydrogenase: FJ709_06180.
Step 3: L-Aspartate 4-semialdehyde <=> L-Homoserine. L-Homoserine + NAD+ <=> L-Aspartate 4-semialdehyde + NADH + H+ (R01773, EC 1.1.1.3). Catalysed by bifunctional aspartokinase / homoserine dehydrogenase 1: thrA; bifunctional aspartokinase / homoserine dehydrogenase 2: FJ709_02415. Alternatively: L-Homoserine + NADP+ <=> L-Aspartate 4-semialdehyde + NADPH + H+ (R01775, EC 1.1.1.3). Catalysed by bifunctional aspartokinase / homoserine dehydrogenase 1: thrA; bifunctional aspartokinase / homoserine dehydrogenase 2: FJ709_02415.
Step 4: L-Homoserine => O-Phospho-L-homoserine. ATP + L-Homoserine <=> ADP + O-Phospho-L-homoserine (R01771, EC 2.7.1.39). Catalysed by homoserine kinase: thrB (FJ709_04940).
Step 5: O-Phospho-L-homoserine => L-Threonine. O-Phospho-L-homoserine + H2O <=> L-Threonine + Orthophosphate (R01466, EC 4.2.3.1). Catalysed by threonine synthase: thrC (FJ709_04945).

Serine biosynthesis, glycerate-3P => serine (module M00020, complete in this genome)
Step 1: 3-Phospho-D-glycerate <=> 3-Phosphonooxypyruvate. 3-Phospho-D-glycerate + NAD+ <=> 3-Phosphonooxypyruvate + NADH + H+ (R01513, EC 1.1.1.95). Catalysed by D-3-phosphoglycerate dehydrogenase / 2-oxoglutarate reductase: serA (FJ709_16910).
Step 2: 3-Phosphonooxypyruvate <=> O-Phospho-L-serine. O-Phospho-L-serine + 2-Oxoglutarate <=> 3-Phosphonooxypyruvate + L-Glutamate (R04173, EC 2.6.1.52). Catalysed by phosphoserine aminotransferase: serC (FJ709_09845).
Step 3: O-Phospho-L-serine => L-Serine. O-Phospho-L-serine + H2O <=> L-Serine + Orthophosphate (R00582, EC 3.1.3.3). Catalysed by phosphoserine phosphatase: serB (FJ709_04820).

Betaine biosynthesis, choline => betaine (module M00555, complete in this genome)
Step 1: Choline => Betaine aldehyde. Choline + Acceptor <=> Betaine aldehyde + Reduced acceptor (R01025, EC 1.1.99.1). Catalysed by choline dehydrogenase: betA (FJ709_08970).
Step 2: Betaine aldehyde => Betaine. Betaine aldehyde + NAD+ + H2O <=> Betaine + NADH + 2 H+ (R02565, EC 1.2.1.8). Catalysed by betaine-aldehyde dehydrogenase: betB (FJ709_08975). Alternatively: Betaine aldehyde + NADP+ + H2O <=> Betaine + NADPH + 2 H+ (R02566, EC 1.2.1.8). Catalysed by betaine-aldehyde dehydrogenase: betB.

Glycine cleavage system (module M00621, complete in this genome)
Step 1: Glycine + Lipoylprotein <=> [Protein]-S8-aminomethyldihydrolipoyllysine + CO2 (R03425, EC 1.4.4.2). Catalysed by glycine cleavage system P protein (glycine dehydrogenase): gcvP (FJ709_03225).
Step 2: [Protein]-S8-aminomethyldihydrolipoyllysine + Tetrahydrofolate <=> Dihydrolipoylprotein + 5,10-Methylenetetrahydrofolate + Ammonia (R04125, EC 2.1.2.10). Catalysed by glycine cleavage system T protein (aminomethyltransferase): gcvT (FJ709_03215).
Step 3: Dihydrolipoylprotein => Lipoylprotein. Dihydrolipoylprotein + NAD+ <=> Lipoylprotein + NADH + H+ (R03815, EC 1.8.1.4). Catalysed by dihydrolipoyl dehydrogenase: lpdA (FJ709_01510).
Step 4: From the substrate of step 2: Glycine + Tetrahydrofolate => Ammonia + 5,10-Methylenetetrahydrofolate. Glycine + Tetrahydrofolate + NAD+ <=> 5,10-Methylenetetrahydrofolate + Ammonia + CO2 + NADH + H+ (R01221, EC 1.4.1.27). Catalysed by glycine cleavage system P protein (glycine dehydrogenase): gcvP; dihydrolipoyl dehydrogenase: lpdA; glycine cleavage system T protein (aminomethyltransferase): gcvT; glycine cleavage system H protein: gcvH (FJ709_03220).

Further reactions
- Glycine <=> L-Serine. 5,10-Methylenetetrahydrofolate + Glycine + H2O <=> Tetrahydrofolate + L-Serine (R00945, EC 2.1.2.1). Catalysed by glycine hydroxymethyltransferase: FJ709_14155.
- L-Serine => Pyruvate. L-Serine <=> Pyruvate + Ammonia (R00220, EC 4.3.1.17, 4.3.1.19). Catalysed by L-serine dehydratase: FJ709_08420; threonine dehydratase: ilvA (FJ709_17550).
- L-Threonine <=> Glycine. L-Threonine <=> Glycine + Acetaldehyde (R00751, EC 4.1.2.48). Catalysed by threonine aldolase: ltaE (FJ709_12640).
- Glycine <=> L-2-Amino-3-oxobutanoic acid. Acetyl-CoA + Glycine <=> CoA + L-2-Amino-3-oxobutanoic acid (R00371, EC 2.3.1.29). Catalysed by glycine C-acetyltransferase: FJ709_18935.
- Glycine <=> Glyoxylate. Glycine + 2-Oxoglutarate <=> Glyoxylate + L-Glutamate (R00372, EC 2.6.1.44). Catalysed by alanine-glyoxylate transaminase / serine-glyoxylate transaminase / serine-pyruvate transaminase: FJ709_17545.
- Glycine <=> L-Allothreonine. L-Allothreonine <=> Glycine + Acetaldehyde (R06171, EC 4.1.2.48). Catalysed by threonine aldolase: ltaE.
- L-Threonine => 2-Oxobutanoate. L-Threonine <=> 2-Oxobutanoate + Ammonia (R00996, EC 4.3.1.19). Catalysed by threonine dehydratase: ilvA.
- L-Threonine => L-2-Amino-3-oxobutanoic acid. L-Threonine + NAD+ <=> L-2-Amino-3-oxobutanoic acid + NADH + H+ (R01465, EC 1.1.1.103). Catalysed by threonine 3-dehydrogenase: FJ709_18940.
- L-Serine <=> Hydroxypyruvate. L-Serine + Pyruvate <=> Hydroxypyruvate + L-Alanine (R00585, EC 2.6.1.51). Catalysed by alanine-glyoxylate transaminase / serine-glyoxylate transaminase / serine-pyruvate transaminase: FJ709_17545.
- L-Serine <=> Glycine. L-Serine + Glyoxylate <=> Hydroxypyruvate + Glycine (R00588, EC 2.6.1.45). Catalysed by alanine-glyoxylate transaminase / serine-glyoxylate transaminase / serine-pyruvate transaminase: FJ709_17545.
- L-Serine <=> D-Serine (R00589, EC 5.1.1.10). Catalysed by amino-acid racemase: FJ709_15065.
- L-Serine => Phosphatidylserine. CDP-diacylglycerol + L-Serine <=> CMP + Phosphatidylserine (R01800, EC 2.7.8.8). Catalysed by CDP-diacylglycerol---serine O-phosphatidyltransferase: pssA (FJ709_09770).
- L-Serine => L-Tryptophan. L-Serine + Indoleglycerol phosphate <=> L-Tryptophan + D-Glyceraldehyde 3-phosphate + H2O (R02722, EC 4.2.1.20). Catalysed by tryptophan synthase alpha chain: trpA (FJ709_12170); tryptophan synthase beta chain: trpB (FJ709_12165).
- D-Glycerate <=> Hydroxypyruvate. D-Glycerate + NAD+ <=> Hydroxypyruvate + NADH + H+ (R01388, EC 1.1.1.29). Catalysed by glycerate dehydrogenase: FJ709_04545.
- 2-Phospho-D-glycerate <=> 3-Phospho-D-glycerate (R01518, EC 5.4.2.12). Catalysed by 2,3-bisphosphoglycerate-independent phosphoglycerate mutase: FJ709_19250.

Compounds on the reference map, across all species
CO2; Ammonia; Pyruvate; Glycine; Glyoxylate; L-Aspartate; L-Serine; L-Tryptophan; L-Cysteine; Tetrahydrofolate; 2-Oxobutanoate; Choline; 5,10-Methylenetetrahydrofolate; Hydroxypyruvate; L-Threonine; 3-Phospho-D-glycerate; Sarcosine; D-Glycerate; L-Homoserine; Creatine; 5-Aminolevulinate; L-Aspartate 4-semialdehyde; Methylglyoxal; Betaine aldehyde; Guanidinoacetate; 2-Phospho-D-glycerate; Betaine; D-Serine; 1,3-Diaminopropane; O-Phospho-L-serine; N,N-Dimethylglycine; O-Phospho-L-homoserine; [Protein]-S8-aminomethyldihydrolipoyllysine; Aminoacetone; Lipoylprotein; L-Cystathionine; Phosphatidylserine; Dihydrolipoylprotein; 4-Phospho-L-aspartate; (R)-1-Aminopropan-2-ol; 3-Phosphonooxypyruvate; L-2,4-Diaminobutanoate; L-2-Amino-3-oxobutanoic acid; L-Allothreonine; Ectoine; N(gamma)-Acetyldiaminobutyrate; 5-Hydroxyectoine; N(alpha)-Acetyl-L-2,4-diaminobutyrate; (2S,3S)-2-Acetamido-3-hydroxy-4-aminobutyrate; 4-Amino-L-allothreonine

Modules complete in this genome
- Serine biosynthesis, glycerate-3P => serine (M00020)
- Threonine biosynthesis, aspartate => homoserine => threonine (M00018)
- Betaine biosynthesis, choline => betaine (M00555)
- Glycine cleavage system (M00621)

Related pathways
- Glycolysis / Gluconeogenesis; Citrate cycle (TCA cycle); Purine metabolism; Alanine, aspartate and glutamate metabolism; Cysteine and methionine metabolism; Valine, leucine and isoleucine biosynthesis; Lysine biosynthesis; Arginine and proline metabolism; Cyanoamino acid metabolism; D-Amino acid metabolism; Glycerophospholipid metabolism; Sphingolipid metabolism; Pyruvate metabolism; Glyoxylate and dicarboxylate metabolism; Propanoate metabolism; Methane metabolism; Porphyrin metabolism; Sulfur metabolism
